# Propanoate metabolism - Capnocytophaga gingivalis
KEGG pathway cgh00640
Organism: Capnocytophaga gingivalis (Prokaryotes > Bacteria > Bacteroidota > Capnocytophaga)
Projected from a reference pathway through KEGG orthologs, so not all of it need apply to this organism.
Class: Metabolism > Carbohydrate metabolism

Reactions:
  Propanoyl phosphate <=> Propanoyl-CoA. Propanoyl-CoA + Orthophosphate <=> Propanoyl phosphate + CoA (R00921, EC 2.3.1.8). Catalysed by phosphate acetyltransferase: CGC50_07995.
  Enzyme N6-(dihydrolipoyl)lysine => Enzyme N6-(lipoyl)lysine. Enzyme N6-(dihydrolipoyl)lysine + NAD+ <=> Enzyme N6-(lipoyl)lysine + NADH + H+ (R07618, EC 1.8.1.4). Catalysed by dihydrolipoyl dehydrogenase: lpdA (CGC50_01400), lpdA (CGC50_04720).
  Propanoate <=> Propanoyl phosphate. ATP + Propanoate <=> ADP + Propanoyl phosphate (R01353, EC 2.7.2.1). Catalysed by acetate kinase: CGC50_10535.
  Acetyl-CoA => Malonyl-CoA. ATP + Acetyl-CoA + HCO3- <=> ADP + Orthophosphate + Malonyl-CoA (R00742, EC 6.4.1.2). Catalysed by acetyl-CoA carboxylase, biotin carboxylase subunit: accC (CGC50_02860); acetyl-CoA carboxylase carboxyl transferase subunit alpha: CGC50_01775; acetyl-CoA carboxylase carboxyl transferase subunit beta: CGC50_04940; acetyl-CoA carboxylase biotin carboxyl carrier protein: accB (CGC50_02855).
  Succinate <=> Succinyl-CoA. ATP + Succinate + CoA <=> ADP + Orthophosphate + Succinyl-CoA (R00405, EC 6.2.1.5). Catalysed by succinyl-CoA synthetase alpha subunit: CGC50_00625; succinyl-CoA synthetase beta subunit: CGC50_01690.
